Ubiquinone and other terpenoid-quinone biosynthesis - Pseudodesulfovibrio aespoeensis
KEGG pathway das00130
Organism: Pseudodesulfovibrio aespoeensis (Prokaryotes > Bacteria > Thermodesulfobacteriota > Pseudodesulfovibrio)
Genes are placed on KEGG's reference pathway by orthology. The organism may not use every step.
Class: Metabolism > Metabolism of cofactors and vitamins

Ubiquinone (UQ), also called coenzyme Q, and plastoquinone (PQ) are electron carriers in oxidative phosphorylation and photosynthesis, respectively. The quinoid nucleus of ubiquinone is derived from the shikimate pathway; 4-hydroxybenzoate is directly formed from chorismate in bacteria, while it can be formed from either chorismate or tyrosine in yeast. The following biosynthesis of terpenoid moiety involves reactions of prenylation, decarboxylation, and three hydroxylations alternating with three methylations. The order of these reactions are somewhat different between bacteria and yeast. Phylloquinone (vitamin K1), menaquinone (vitamin K2), and tocopherol (vitamin E) are fat-soluble vitamins. Phylloquinone is a compound present in all photosynthetic plants serving as a cofactor for photosystem I-mediated electron transport. Menaquinone is an obligatory component of the electron-transfer pathway in bacteria.

Menaquinone biosynthesis, futalosine pathway (module M00930, complete in this genome)
1) Chorismate => 3-[(1-Carboxyvinyl)oxy]benzoate. Chorismate <=> 3-[(1-Carboxyvinyl)oxy]benzoate + H2O (R10666, EC 4.2.1.151). Catalysed by chorismate dehydratase: Daes_2225.
2) 3-[(1-Carboxyvinyl)oxy]benzoate => 6-Amino-6-deoxyfutalosine. S-Adenosyl-L-methionine + 3-[(1-Carboxyvinyl)oxy]benzoate + H2O <=> 6-Amino-6-deoxyfutalosine + L-Methionine + HCO3- (R10667, EC 2.5.1.120). Catalysed by aminodeoxyfutalosine synthase: Daes_2223.
3) 6-Amino-6-deoxyfutalosine => Futalosine. 6-Amino-6-deoxyfutalosine + H2O <=> Futalosine + Ammonia (R10695, EC 3.5.4.40). Catalysed by aminodeoxyfutalosine deaminase: Daes_3197.
4) Futalosine => Dehypoxanthine futalosine. Futalosine + H2O <=> Dehypoxanthine futalosine + Hypoxanthine (R08587, EC 3.2.2.26). Catalysed by futalosine hydrolase: Daes_0800.
5) Dehypoxanthine futalosine => Cyclic dehypoxanthine futalosine. Dehypoxanthine futalosine + S-Adenosyl-L-methionine <=> Cyclic dehypoxanthine futalosine + 5'-Deoxyadenosine + L-Methionine (R08588, EC 1.21.98.1). Catalysed by cyclic dehypoxanthinyl futalosine synthase: Daes_2224.
6) Cyclic dehypoxanthine futalosine => 1,4-Dihydroxy-6-naphthoate. Cyclic dehypoxanthine futalosine <=> 1,4-Dihydroxy-6-naphthoate + Glycerone (R08589, EC 4.1.99.29). Catalysed by 5,8-dihydroxy-2-naphthoate synthase: Daes_2221.

Further reactions
  4-Hydroxybenzoate + all-trans-Polyprenyl diphosphate => 4-Hydroxy-3-polyprenylbenzoate. all-trans-Polyprenyl diphosphate + 4-Hydroxybenzoate <=> 4-Hydroxy-3-polyprenylbenzoate + Diphosphate (R05000, EC 2.5.1.39). Catalysed by 4-hydroxybenzoate polyprenyltransferase: Daes_3091.
  2-Methoxy-6-all-trans-polyprenyl-1,4-benzoquinol => 5-Methoxy-2-methyl-3-(all-trans-polyprenyl)benzene-1,4-diol. S-Adenosyl-L-methionine + 2-Methoxy-6-all-trans-polyprenyl-1,4-benzoquinol <=> S-Adenosyl-L-homocysteine + 5-Methoxy-2-methyl-3-(all-trans-polyprenyl)benzene-1,4-diol (R09737, EC 2.1.1.201). Catalysed by demethylmenaquinone methyltransferase / 2-methoxy-6-polyprenyl-1,4-benzoquinol methylase: Daes_0797.
  Demethylmenaquinol => Menaquinol. Demethylmenaquinol + S-Adenosyl-L-methionine <=> Menaquinol + S-Adenosyl-L-homocysteine (R09736, EC 2.1.1.163). Catalysed by demethylmenaquinone methyltransferase / 2-methoxy-6-polyprenyl-1,4-benzoquinol methylase: Daes_0797.
  4-Hydroxy-3-polyprenylbenzoate => 2-Polyprenylphenol. 2-Polyprenylphenol + CO2 <=> 4-Hydroxy-3-polyprenylbenzoate (R04985, EC 4.1.1.98). Catalysed by 4-hydroxy-3-polyprenylbenzoate decarboxylase: Daes_1238; flavin prenyltransferase: Daes_1235.
  Phylloquinone => Phylloquinol. Phylloquinone + NADH + H+ <=> Phylloquinol + NAD+ (R03816, EC 1.6.5.2). Catalysed by NAD(P)H dehydrogenase (quinone): Daes_1697.
  Menaquinone => Menaquinol. Menaquinone + H+ + NADH <=> Menaquinol + NAD+ (R02964, EC 1.6.5.2). Catalysed by NAD(P)H dehydrogenase (quinone): Daes_1697.
  2-Polyprenyl-6-methoxy-1,4-benzoquinone + S-Adenosyl-L-methionine <=> 2-Polyprenyl-3-methyl-6-methoxy-1,4-benzoquinone + S-Adenosyl-L-homocysteine (R08774). Catalysed by demethylmenaquinone methyltransferase / 2-methoxy-6-polyprenyl-1,4-benzoquinol methylase: Daes_0797.

Modules complete in this genome
  Menaquinone biosynthesis, futalosine pathway (M00930)
